L-lysine degradation via saccharopine pathway in Caldimonas brevitalea

Class: Amino-acid degradation. Proteins placed by automatic annotation (unreviewed entries).

Sub-pathway: glutaryl-CoA from L-lysine
Step 6 of 6: dihydrolipoyllysine-residue succinyltransferase (EC 2.3.1.61). Genes: AAW51_2274 (A0A0G3BQY1)
  N(6)-[(R)-dihydrolipoyl]-L-lysyl-[protein] + succinyl-CoA = N(6)-[(R)-S(8)-succinyldihydrolipoyl]-L-lysyl-[protein] + CoA [RHEA:15213]
